Vesicle trafficking > multi-pathway trafficking regulation > clathrin coated vesicle (CCV) machinery > AP-4 vacuole cargo adaptor complex > large subunit beta (AP4B)
Beta vulgaris subsp. vulgaris, MapMan bin assignment (MapMan store resource 534)

Identifier: 22.5.1.5.2
Parent bin: Vesicle trafficking > multi-pathway trafficking regulation > clathrin coated vesicle (CCV) machinery > AP-4 vacuole cargo adaptor complex

Genes assigned to this bin (1):
- bv2_031790_pwcg
